Organism: Streptomyces stelliscabiei. Proteins placed by automatic annotation (unreviewed entries).

Sub-pathway: L-ectoine from L-aspartate 4-semialdehyde
Step 1 of 3: diaminobutyrate--2-oxoglutarate transaminase (EC 2.6.1.76). Genes: H4687_002258 (A0A8I0P4N3), H4687_000077 (A0A8I0TQ82)
  L-2,4-diaminobutanoate + 2-oxoglutarate = L-aspartate 4-semialdehyde + L-glutamate [RHEA:11160]
Step 2 of 3: diaminobutyrate acetyltransferase (EC 2.3.1.178). Genes: ectA (H4687_000078, A0A8I0NY46), ectA (H4687_002257, A0A8I0NYR9)
  L-2,4-diaminobutanoate + acetyl-CoA = (2S)-4-acetamido-2-aminobutanoate + CoA + H(+) [RHEA:16901]
Step 3 of 3: ectoine synthase (EC 4.2.1.108). Genes: ectC (H4687_000082, A0A8I0NUS5), ectC (H4687_002259, A0A8I0P4Z4)
  (2S)-4-acetamido-2-aminobutanoate = L-ectoine + H2O [RHEA:17281]

Pathway: ectoine biosynthesis (amine and polyamine biosynthesis) in Streptomyces stelliscabiei.
